Pathway: Protein export - Hippoglossus hippoglossus (Atlantic halibut)
KEGG pathway hhip03060
Organism: Hippoglossus hippoglossus (Atlantic halibut) (Eukaryotes > Animals > Fishes > other Teleostei)
The steps and any description are KEGG's general ones. This genome's genes are matched to them by orthology.
Class: Genetic Information Processing > Folding, sorting and degradation

The protein export is the active transport of proteins from the cytoplasm to the exterior of the cell, or to the periplasmic compartment in Gram-negative bacteria. The sec dependent pathway is the general protein export system that transports newly synthesized proteins into or across the cell membrane. The translocation channel is formed from a conserved trimeric membrane protein complex, called the Sec61/SecY complex. The twin-arginine translocation (Tat) pathway is another protein transport system that transports folded proteins in bacteria, archaea, and chloroplasts. Many Tat systems comprise three functionally different membrane proteins, TatA, TatB, and TatC, but TatA and TatE seem to have overlapping functions, with TatA having by far the more important role.

Genes:
  get3 (117762924): ATPase GET3 [K01551; EC 7.3.2.7, 7.3.-.-]
  srp14 (117756394): signal recognition particle subunit SRP14 [K03104]
  srp19 (117775881): signal recognition particle subunit SRP19 [K03105]
  srp54 (117755978): signal recognition particle 54 kDa protein [K03106; EC 3.6.5.4]
  srp68 (117765260): signal recognition particle subunit SRP68 [K03107]
  srp72 (117769115): signal recognition particle subunit SRP72 [K03108]
  srp9 (117758200): signal recognition particle subunit SRP9 [K03109]
  oxa1l (117779389): YidC/Oxa1 family membrane protein insertase [K03217]
  sec61g (117753923): protein transport protein Sec61 subunit gamma [K07342]
  sec61b (117776916): protein transport protein Sec61 subunit beta [K09481]
  hspa5 (117771541): endoplasmic reticulum chaperone BiP [K09490; EC 5.6.1.10]
  sec63 (117758797): translocation protein SEC63 homolog [K09540]
  immp1l (117759562): mitochondrial inner membrane protease subunit 1 [K09647; EC 3.4.21.-]
  immp2l (117763860): mitochondrial inner membrane protease subunit 2 [K09648; EC 3.4.21.-]
  117761372: protein transport protein SEC61 subunit alpha [K10956]
  117761469: protein transport protein SEC61 subunit alpha [K10956]
  srprb (117773339): signal recognition particle receptor subunit beta [K12272]
  sec62 (117778280): translocation protein SEC62 isoform X1 [K12275]
  spcs1 (117761585): signal peptidase complex subunit 1 [K12946; EC 3.4.-.-]
  spcs2 (117772488): signal peptidase complex subunit 2 [K12947; EC 3.4.-.-]
  spcs3 (117775827): signal peptidase complex subunit 3 [K12948; EC 3.4.-.-]
  sec11a (117754497): signal peptidase complex catalytic subunit SEC11A [K13280; EC 3.4.21.89]
  srpra (117772318): signal recognition particle receptor subunit alpha [K13431]
  sgta (117760867): small glutamine-rich tetratricopeptide repeat-containing protein alpha isoform X1 [K16365]
  get1 (117773440): tail-anchored protein insertion receptor [K22384]
  get4 (117753234): Golgi to ER traffic protein 4 homolog [K23387]
  ubl4a (117768307): ubiquitin-like protein 4A [K23388]
  bag6 (117776864): large proline-rich protein BAG6 isoform X1 [K23390]
  tmem208 (117759579): SRP-independent targeting protein 2 [K27164]
